# Arginine and proline metabolism - Maribacter hydrothermalis
KEGG pathway mart00330
Organism: Maribacter hydrothermalis (Prokaryotes > Bacteria > Bacteroidota > Maribacter)
The steps and any description are KEGG's general ones. This genome's genes are matched to them by orthology.
Class: Metabolism > Amino acid metabolism

Proline metabolism (module M00972, complete in this genome):
1) L-Ornithine <=> L-Glutamate 5-semialdehyde. L-Ornithine + 2-Oxoglutarate <=> L-Glutamate 5-semialdehyde + L-Glutamate (R00667, EC 2.6.1.13). Catalysed by ornithine--oxo-acid transaminase: BTR34_14205.
2) L-Glutamate 5-semialdehyde <=> (S)-1-Pyrroline-5-carboxylate. L-Glutamate 5-semialdehyde <=> (S)-1-Pyrroline-5-carboxylate + H2O (R03314). Non-enzymatic.
3) (S)-1-Pyrroline-5-carboxylate <=> L-Proline. L-Proline + NAD+ <=> (S)-1-Pyrroline-5-carboxylate + NADH + H+ (R01248, EC 1.5.1.2). Catalysed by pyrroline-5-carboxylate reductase: BTR34_05560, BTR34_06180. Alternatively: L-Proline + NADP+ <=> (S)-1-Pyrroline-5-carboxylate + NADPH + H+ (R01251, EC 1.5.1.2). Catalysed by pyrroline-5-carboxylate reductase: BTR34_05560, BTR34_06180.
4) L-Proline => (S)-1-Pyrroline-5-carboxylate. L-Proline + Quinone <=> (S)-1-Pyrroline-5-carboxylate + Hydroquinone (R01253, EC 1.5.5.2). Catalysed by proline dehydrogenase: BTR34_16845.

Proline biosynthesis, glutamate => proline (module M00015, complete in this genome):
1) L-Glutamate => L-Glutamyl 5-phosphate. ATP + L-Glutamate <=> ADP + L-Glutamyl 5-phosphate (R00239, EC 2.7.2.11). Catalysed by glutamate 5-kinase: BTR34_05565, BTR34_06195.
2) L-Glutamyl 5-phosphate => L-Glutamate 5-semialdehyde. L-Glutamate 5-semialdehyde + Orthophosphate + NADP+ <=> L-Glutamyl 5-phosphate + NADPH + H+ (R03313, EC 1.2.1.41). Catalysed by glutamate-5-semialdehyde dehydrogenase: BTR34_05570, BTR34_06190.
3) L-Glutamate 5-semialdehyde <=> (S)-1-Pyrroline-5-carboxylate. L-Glutamate 5-semialdehyde <=> (S)-1-Pyrroline-5-carboxylate + H2O (R03314). Non-enzymatic.
4) (S)-1-Pyrroline-5-carboxylate <=> L-Proline. Reaction R01251 (BTR34_05560, BTR34_06180), as in step 3 of module M00972.

Polyamine biosynthesis, arginine => agmatine => putrescine => spermidine (module M00133, partly present):
1) L-Arginine => Agmatine. L-Arginine <=> Agmatine + CO2 (R00566, EC 4.1.1.19). Catalysed by arginine decarboxylase: BTR34_09825.
2) Agmatine => Putrescine. Agmatine + H2O <=> Putrescine + Urea (R01157, EC 3.5.3.11). Catalysed by agmatinase: BTR34_09830.
3) New starting compound: S-Adenosyl-L-methionine => S-Adenosylmethioninamine. Reaction R00178. No gene is listed for this step.
4) S-Adenosylmethioninamine + Putrescine => Spermidine. Reaction R01920. No gene is listed for this step.

Further reactions:
  L-Glutamate 5-semialdehyde => L-Glutamate. L-Glutamate 5-semialdehyde + NADP+ + H2O <=> L-Glutamate + NADPH + H+ (R13148, EC 1.2.1.88). Catalysed by 1-pyrroline-5-carboxylate dehydrogenase: BTR34_03915.
  L-Arginine => L-Ornithine. L-Arginine + H2O <=> L-Ornithine + Urea (R00551, EC 3.5.3.1). Catalysed by arginase: BTR34_06155.
  4-Guanidinobutanamide => 4-Guanidinobutanoate. 4-Guanidinobutanamide + H2O <=> 4-Guanidinobutanoate + Ammonia (R03180, EC 3.5.1.4). Catalysed by amidase: BTR34_03055.
  Putrescine => N-Acetylputrescine. Acetyl-CoA + Putrescine <=> CoA + N-Acetylputrescine (R01154, EC 2.3.1.57). Catalysed by diamine N-acetyltransferase: BTR34_00030.
  Creatinine <=> Creatine. Creatinine + H2O <=> Creatine (R01884, EC 3.5.2.10). Catalysed by creatinine amidohydrolase: BTR34_03610.
  L-Glutamate 5-semialdehyde => L-Glutamate. L-Glutamate 5-semialdehyde + NAD+ + H2O <=> L-Glutamate + NADH + H+ (R00245, EC 1.2.1.88). Catalysed by 1-pyrroline-5-carboxylate dehydrogenase: BTR34_03915.
  (S)-1-Pyrroline-5-carboxylate => L-Glutamate. (S)-1-Pyrroline-5-carboxylate + NAD+ + 2 H2O <=> L-Glutamate + NADH + H+ (R00707, EC 1.2.1.88). Catalysed by 1-pyrroline-5-carboxylate dehydrogenase: BTR34_03915.
  L-1-Pyrroline-3-hydroxy-5-carboxylate => Hydroxyproline. Hydroxyproline + NAD+ <=> L-1-Pyrroline-3-hydroxy-5-carboxylate + NADH + H+ (R03291, EC 1.5.1.2). Catalysed by pyrroline-5-carboxylate reductase: BTR34_05560, BTR34_06180.
  L-1-Pyrroline-3-hydroxy-5-carboxylate => Hydroxyproline. Hydroxyproline + NADP+ <=> L-1-Pyrroline-3-hydroxy-5-carboxylate + NADPH + H+ (R03293, EC 1.5.1.2). Catalysed by pyrroline-5-carboxylate reductase: BTR34_05560, BTR34_06180.
  L-4-Hydroxyglutamate semialdehyde => L-erythro-4-Hydroxyglutamate. L-erythro-4-Hydroxyglutamate + NADH + H+ <=> L-4-Hydroxyglutamate semialdehyde + NAD+ + H2O (R05051, EC 1.2.1.88). Catalysed by 1-pyrroline-5-carboxylate dehydrogenase: BTR34_03915.
  L-erythro-4-Hydroxyglutamate => (4R)-4-Hydroxy-2-oxoglutarate. L-erythro-4-Hydroxyglutamate + 2-Oxoglutarate <=> (4R)-4-Hydroxy-2-oxoglutarate + L-Glutamate (R05052, EC 2.6.1.1). Catalysed by aspartate aminotransferase: BTR34_03635, BTR34_03935.
  L-erythro-4-Hydroxyglutamate => (4R)-4-Hydroxy-2-oxoglutarate. D-Aspartate + (4R)-4-Hydroxy-2-oxoglutarate <=> Oxaloacetate + L-erythro-4-Hydroxyglutamate (R05053, EC 2.6.1.21). Catalysed by D-alanine transaminase: BTR34_17425.
  L-1-Pyrroline-3-hydroxy-5-carboxylate => L-erythro-4-Hydroxyglutamate. L-1-Pyrroline-3-hydroxy-5-carboxylate + NAD+ + 2 H2O <=> L-erythro-4-Hydroxyglutamate + NADH + H+ (R04444, EC 1.2.1.88). Catalysed by 1-pyrroline-5-carboxylate dehydrogenase: BTR34_03915.
  L-1-Pyrroline-3-hydroxy-5-carboxylate => L-erythro-4-Hydroxyglutamate. L-1-Pyrroline-3-hydroxy-5-carboxylate + NADP+ + 2 H2O <=> L-erythro-4-Hydroxyglutamate + NADPH + H+ (R04445, EC 1.2.1.88). Catalysed by 1-pyrroline-5-carboxylate dehydrogenase: BTR34_03915.

Modules complete in this genome:
  Proline biosynthesis, glutamate => proline (M00015)
  Proline degradation, proline => glutamate (M00970)
  Proline metabolism (M00972)
